Organism: Nocardia stercoris. Proteins placed by automatic annotation (unreviewed entries).

Member: phosphoenolpyruvate carboxykinase (GTP) (EC 4.1.1.32). Genes: pckG (EBN03_05720, A0A3M2L8F4)
  oxaloacetate + GTP = phosphoenolpyruvate + GDP + CO2 [RHEA:10388]
Member: fructose-bisphosphatase (EC 3.1.3.11). Genes: glpX (EBN03_01000, A0A3M2LC27)
  beta-D-fructose 1,6-bisphosphate + H2O = beta-D-fructose 6-phosphate + phosphate [RHEA:11064]
Member: pyruvate, water dikinase (EC 2.7.9.2). Genes: EBN03_10670 (A0A3M2L7W1)
  pyruvate + ATP + H2O = phosphoenolpyruvate + AMP + phosphate + 2 H(+) [RHEA:11364]
Member: glucose-6-phosphate isomerase (EC 5.3.1.9). Genes: pgi (EBN03_31630, A0A3M2KT75), pgi (EBN03_18455, A0A3M2L450)
  alpha-D-glucose 6-phosphate = beta-D-fructose 6-phosphate [RHEA:11816]
Member: triose-phosphate isomerase (EC 5.3.1.1). Genes: tpiA (EBN03_31760, A0A3M2KUX7)
  D-glyceraldehyde 3-phosphate = dihydroxyacetone phosphate [RHEA:18585]

Pathway: gluconeogenesis (carbohydrate biosynthesis) in Nocardia stercoris.
